Protoporphyrin-IX biosynthesis in Cedecea neteri

Class: Porphyrin-containing compound metabolism. Proteins placed by automatic annotation (unreviewed entries).

Sub-pathway: 5-aminolevulinate from L-glutamyl-tRNA(Glu)
Step 1 of 2: glutamyl-tRNA reductase (EC 1.2.1.70). Genes: hemA (JT31_22720, A0A089Q4R2)
  (S)-4-amino-5-oxopentanoate + tRNA(Glu) + NADP(+) = L-glutamyl-tRNA(Glu) + NADPH + H(+) [RHEA:12344]
Step 2 of 2: glutamate-1-semialdehyde 2,1-aminomutase (EC 5.4.3.8). Genes: hemL (JT31_08515, A0A089Q2A5)
  (S)-4-amino-5-oxopentanoate = 5-aminolevulinate [RHEA:14265]

Sub-pathway: coproporphyrinogen-III from 5-aminolevulinate
Step 1 of 4: porphobilinogen synthase (EC 4.2.1.24). Genes: JT31_11445 (A0A089Q1V3)
  2 5-aminolevulinate = porphobilinogen + 2 H2O + H(+) [RHEA:24064]
Step 2 of 4: hydroxymethylbilane synthase (EC 2.5.1.61). Genes: hemC (JT31_11605, A0A089PYU1)
  4 porphobilinogen + H2O = hydroxymethylbilane + 4 NH4(+) [RHEA:13185]
Step 3 of 4: uroporphyrinogen-III synthase (EC 4.2.1.75). Genes: hemD (JT31_11610, A0A089Q442)
  hydroxymethylbilane = uroporphyrinogen III + H2O [RHEA:18965]
Step 4 of 4: uroporphyrinogen decarboxylase (EC 4.1.1.37). Genes: hemE (JT31_11235, A0A089PYL8)
  uroporphyrinogen III + 4 H(+) = coproporphyrinogen III + 4 CO2 [RHEA:19865]

Sub-pathway: protoporphyrinogen-IX from coproporphyrinogen-III (AdoMet route)
Step 1 of 1: coproporphyrinogen dehydrogenase (EC 1.3.98.3). Genes: JT31_12340 (A0A089PYE8)
  coproporphyrinogen III + 2 S-adenosyl-L-methionine = protoporphyrinogen IX + 2 5'-deoxyadenosine + 2 L-methionine + 2 CO2 [RHEA:15425]

Sub-pathway: protoporphyrinogen-IX from coproporphyrinogen-III (O2 route)
Step 1 of 1: coproporphyrinogen oxidase (EC 1.3.3.3). Genes: hemF (JT31_18560, A0A089Q2M6)
  coproporphyrinogen III + O2 + 2 H(+) = protoporphyrinogen IX + 2 CO2 + 2 H2O [RHEA:18257]

Sub-pathway: protoporphyrin-IX from protoporphyrinogen-IX
Step 1 of 1: protoporphyrinogen IX dehydrogenase (quinone) (EC 1.3.5.3). Genes: hemG (JT31_11400, A0A089PXT6)
  protoporphyrinogen IX + 3 a ubiquinone = protoporphyrin IX + 3 a ubiquinol [RHEA:63936]
  protoporphyrinogen IX + 3 a quinone = protoporphyrin IX + 3 a quinol [RHEA:65032]
  protoporphyrinogen IX + 3 a menaquinone = protoporphyrin IX + 3 a menaquinol [RHEA:27409]
